One subsystem of AGORA2 Porphyromonas asaccharolytica PR426713P I, a genome-scale metabolic model of Porphyromonas asaccharolytica PR426713P I, version 2.01: 8 reactions and 5 genes.
Reactions are grouped by the subsystem they have in other AGORA2 strains.

1. Alkaline Phosphatase (Fostamatinib)
   O2 + R788 (Fostamatinib) → CO2 + H+ + phosphate + R406  (cytoplasm)
   Genes: 910312.3.776.peg

2. Chloramphenicol Microbiota nitroreduction
   Chloramphenicol + H+ + NADPH ⇌ H2O + NADP+ + Nitrosochloramphenicol  (cytoplasm)
   Genes: 910312.3.1650.peg or 910312.3.502.peg

3. Clonazepam Microbiota nitroreduction
   Clonazepam + 3 H+ + 3 NADPH ⇌ 7-Aminoclonazepam + 2 H2O + 3 NADP+  (cytoplasm)
   Genes: 910312.3.1650.peg or 910312.3.502.peg

4. Cytidine Deaminase (Gemcitabine)
   Gemcitabine + H2O + H+ → 2,2-Difluorodeoxyuridine + Ammonium  (cytoplasm)
   Genes: 910312.3.1408.peg

5. Nitrazepam Microbiota nitroreduction
   3 H+ + 3 NADPH + Nitrazepam, Benzalin, Neozepam ⇌ 7-Amino Nitrozepam + 2 H2O + 3 NADP+  (cytoplasm)
   Genes: 910312.3.1650.peg or 910312.3.502.peg

6. Pyrimidine-Nucleoside Phosphorylase (Brivudine)
   2 Brivudine + O2 + 2 phosphate → 2 (E)-5-(2-Bromovinyl)Uracil + 2 alpha-D-Ribose 1-phosphate  (cytoplasm)
   Genes: 910312.3.1521_17.peg

7. Pyrimidine-Nucleoside Phosphorylase (Sorivudine)
   phosphate + Sorivudine → (E)-5-(2-Bromovinyl)Uracil + alpha-D-Ribose 1-phosphate  (cytoplasm)
   Genes: 910312.3.1521_17.peg

8. NAD(P) transhydrogenase, periplasmatic, EC 1.6.1.1
   2 H+ [periplasm] + NADH [cytoplasm] + NADP+ [cytoplasm] → 2 H+ [cytoplasm] + NAD+ [cytoplasm] + NADPH [cytoplasm]

Subsystem: Drug metabolism